L-methionine biosynthesis via de novo pathway in Vibrio qinghaiensis

Class: Amino-acid biosynthesis. Proteins placed by automatic annotation (unreviewed entries).

Sub-pathway: L-homoserine from L-aspartate
Step 1 of 3: aspartate kinase (EC 2.7.2.4). Genes: CCZ37_01430 (A0A223MUS9), CCZ37_02260 (A0A223MVA5)
  L-aspartate + ATP = 4-phospho-L-aspartate + ADP [RHEA:23776]
Step 1 of 3: aspartate kinase (EC 2.7.2.4); homoserine dehydrogenase (EC 1.1.1.3). Genes: CCZ37_10340 (A0A223MZI3), metL (CCZ37_11940, A0A223N0G5)
  L-aspartate + ATP = 4-phospho-L-aspartate + ADP [RHEA:23776]
  L-homoserine + NAD(+) = L-aspartate 4-semialdehyde + NADH + H(+) [RHEA:15757]
  L-homoserine + NADP(+) = L-aspartate 4-semialdehyde + NADPH + H(+) [RHEA:15761]
Step 2 of 3: aspartate-semialdehyde dehydrogenase (EC 1.2.1.11). Genes: asd (CCZ37_08790, A0A223MYP2), asd (CCZ37_09145, A0A223MYX3)
  L-aspartate 4-semialdehyde + phosphate + NADP(+) = 4-phospho-L-aspartate + NADPH + H(+) [RHEA:24284]

Sub-pathway: L-methionine from L-homocysteine (MetE route)
Step 1 of 1: 5-methyltetrahydropteroyltriglutamate--homocysteine S-methyltransferase (EC 2.1.1.14). Genes: metE (CCZ37_07900, A0A223MYA9)
  5-methyltetrahydropteroyltri-L-glutamate + L-homocysteine = tetrahydropteroyltri-L-glutamate + L-methionine [RHEA:21196]

Sub-pathway: L-methionine from L-homocysteine (MetH route)
Step 1 of 1: methionine synthase (EC 2.1.1.13). Genes: CCZ37_01425 (A0A223MUW0)
  (6S)-5-methyl-5,6,7,8-tetrahydrofolate + L-homocysteine = (6S)-5,6,7,8-tetrahydrofolate + L-methionine [RHEA:11172]

Sub-pathway: O-succinyl-L-homoserine from L-homoserine
Step 1 of 1: homoserine O-succinyltransferase (EC 2.3.1.46). Genes: metAS (CCZ37_05460, A0A223MWW9)
  L-homoserine + succinyl-CoA = O-succinyl-L-homoserine + CoA [RHEA:22008]
